Ubiquinone biosynthesis in Inquilinus limosus

Class: Cofactor biosynthesis. Proteins placed by automatic annotation (unreviewed entries).

Member: 4-hydroxybenzoate polyprenyltransferase (EC 2.5.1.39). Genes: ubiA (BWR60_32410, A0A211Z2J8)
  all-trans-octaprenyl diphosphate + 4-hydroxybenzoate = 4-hydroxy-3-(all-trans-octaprenyl)benzoate + diphosphate [RHEA:27782]
Member: 2-methoxy-6-polyprenyl-1,4-benzoquinol methylase (EC 2.1.1.201); demethylmenaquinone methyltransferase (EC 2.1.1.163). Genes: ubiE (BWR60_04540, A0A211ZTQ0)
  a 2-methoxy-6-(all-trans-polyprenyl)benzene-1,4-diol + S-adenosyl-L-methionine = a 5-methoxy-2-methyl-3-(all-trans-polyprenyl)benzene-1,4-diol + S-adenosyl-L-homocysteine + H(+) [RHEA:28286]
  a 2-demethylmenaquinol + S-adenosyl-L-methionine = a menaquinol + S-adenosyl-L-homocysteine + H(+) [RHEA:42640]
Member: 3-demethylubiquinol 3-O-methyltransferase (EC 2.1.1.64); 2-polyprenyl-6-hydroxyphenol methylase (EC 2.1.1.222). Genes: ubiG (BWR60_27355, A0A211ZFD0)
  a 3-demethylubiquinol + S-adenosyl-L-methionine = a ubiquinol + S-adenosyl-L-homocysteine + H(+) [RHEA:44380]
  a 3-(all-trans-polyprenyl)benzene-1,2-diol + S-adenosyl-L-methionine = a 2-methoxy-6-(all-trans-polyprenyl)phenol + S-adenosyl-L-homocysteine + H(+) [RHEA:31411]
Member: 3-demethoxyubiquinol 3-hydroxylase (EC 1.14.99.60). Genes: coq7 (BWR60_34115, A0A211YXD2)
  a 5-methoxy-2-methyl-3-(all-trans-polyprenyl)benzene-1,4-diol + AH2 + O2 = a 3-demethylubiquinol + A + H2O [RHEA:50908]
Other members. Genes: BWR60_20620 (A0A211ZIT8), BWR60_12790 (A0A211ZNH1)
